Urea degradation in Guillardia theta CCMP2712

Class: Nitrogen metabolism. Proteins placed by automatic annotation (unreviewed entries).

Other members. Genes: GUITHDRAFT_116849 (L1IL47)
